lipoate biosynthesis and incorporation I

Organism: Brassica oleracea var. capitata
Source: Boleracea_capitataCyc enzyme list, placed on PMN pathways by enzyme name (computationally predicted pathway/genome database)

Identifier: PWY0-501
Pathway class: Lipoate Biosynthesis and Salvage
Linked pathways: an octanoyl-[acp] -> palmitate biosynthesis II (bacteria and plants); an octanoyl-[acp] -> palmitate biosynthesis II (bacteria and plants)
Evidence in the reference record: experimental

Summary (from the reference record of this pathway):
In Arabidopsis, elements of the pathway for lipoate biosynthesis appear to be present in both chloroplasts and mitochondria [PMID 12062419]. Lipoate synthase is found in both of these organelles [PMID 9808738, 12062419]. There is also evidence that octanoyl-ACP is produced in spinach [PMID 1988450] and pea [PMID 10671542].

Reaction steps:
1. an octanoyl-[acp] + a [lipoyl-carrier protein]-L-lysine => a [lipoyl-carrier protein] N6-octanoyl-L-lysine + a soluble [acyl-carrier protein] + H+ (EC 2.3.1.181; RXN0-947)
   enzyme: octanoyl transferase, encoded by Bol012964, Bol018032
2. 2 S-adenosyl-L-methionine + a [lipoyl-carrier protein] N6-octanoyl-L-lysine + an [Fe-S] cluster scaffold protein carrying a [4Fe-4S]+2 cluster + 6 H+ + 2 reduced ferredoxin [iron-sulfur] cluster => a [lipoyl-carrier protein]-N6-[(R)-dihydrolipoyl]-L-lysine + 2 5'-deoxyadenosine + 2 L-methionine + an [Fe-S] cluster scaffold protein + 2 S2- + 4 Fe2+ + 2 oxidized ferredoxin [iron-sulfur] cluster (EC 2.8.1.8; RXN0-949)
   enzyme: lipoyl synthase, encoded by Bol044807, Bol008808, Bol024583

Genes (5): Bol012964, Bol018032, Bol044807, Bol008808, Bol024583
